Organism: Zoysia japonica ssp. nagirizaki
Source: MapMan bin assignment (PLAZA 5.0)

H3K9 (1):
Zjn_sc00129.1.g00500.1.am.mkhc

H3K36 (2):
Zjn_sc00035.1.g00510.1.am.mkhc, Zjn_sc00157.1.g00230.1.am.mkhc

MapMan bin: Chromatin organisation > post-translational histone modification > histone lysine methylation > histone methylation reader activities
Identifier: 12.3.3.9
Parent bin: Chromatin organisation > post-translational histone modification > histone lysine methylation
Child terms with annotated genes: Chromatin organisation > post-translational histone modification > histone lysine methylation > histone methylation reader activities > histone H3K9 methylation reader (AGDP1) (1); Chromatin organisation > post-translational histone modification > histone lysine methylation > histone methylation reader activities > histone H3K36 methylation reader (EML) (2)
